Selenocysteinyl-tRNA(Sec) biosynthesis in Culicoidibacter larvae

Class: Aminoacyl-tRNA biosynthesis. Proteins placed by automatic annotation (unreviewed entries).

Sub-pathway: L-seryl-tRNA(Sec) from L-serine and tRNA(Sec)
Step 1 of 1: serine--tRNA ligase (EC 6.1.1.11). Genes: serS (FEZ08_00785, A0A5R8QHH3)
  tRNA(Ser) + L-serine + ATP = L-seryl-tRNA(Ser) + AMP + diphosphate + H(+) [RHEA:12292]
  tRNA(Sec) + L-serine + ATP = L-seryl-tRNA(Sec) + AMP + diphosphate + H(+) [RHEA:42580]
